UMP biosynthesis via salvage pathway in Paracoccus aurantiacus

Class: Pyrimidine metabolism. Proteins placed by automatic annotation (unreviewed entries).

Sub-pathway: UMP from uracil
Step 1 of 1: uracil phosphoribosyltransferase (EC 2.4.2.9). Genes: upp (FQV27_05090, A0A5C6S9Z9)
  UMP + diphosphate = 5-phospho-alpha-D-ribose 1-diphosphate + uracil [RHEA:13017]
